Organism: Lolium perenne
Source: MapMan bin assignment (PLAZA 5.0)

Genes assigned to this bin (2):
- V3.Lp_chr5_0G4490
- V3.Lp_chr5_0G8932

MapMan bin: Protein homeostasis > ubiquitin-proteasome system > ubiquitin-fold protein conjugation > Cullin-based ubiquitylation complexes > SKP1-CUL1-FBX (SCF) E3 ubiquitin ligase complexes > F-BOX substrate adaptor activities > substrate adaptor (RAE-like)
Identifier: 19.2.2.8.1.4.4
Parent bin: Protein homeostasis > ubiquitin-proteasome system > ubiquitin-fold protein conjugation > Cullin-based ubiquitylation complexes > SKP1-CUL1-FBX (SCF) E3 ubiquitin ligase complexes > F-BOX substrate adaptor activities
